A KEGG organism pathway
Organism: Methylorubrum thiocyanatum JCM 10893
Genes are placed on KEGG's reference pathway by orthology. The organism may not use every step.
Only part of this genome's gene assignments is listed here.

## Reactions
  O-Phospho-4-hydroxy-L-threonine => 2-Amino-3-oxo-4-phosphonooxybutyrate. O-Phospho-4-hydroxy-L-threonine + NAD+ <=> 2-Amino-3-oxo-4-phosphonooxybutyrate + NADH + H+ (R05681, EC 1.1.1.262). Catalysed by 4-hydroxythreonine-4-phosphate dehydrogenase: pdxA (JCM10893A_02180).
  2-Amino-3-oxo-4-phosphonooxybutyrate => 3-Amino-2-oxopropyl phosphate. 2-Amino-3-oxo-4-phosphonooxybutyrate <=> 3-Amino-2-oxopropyl phosphate + CO2 (R07406, EC 1.1.1.262). Catalysed by 4-hydroxythreonine-4-phosphate dehydrogenase: pdxA.

This pathway is Vitamin B6 metabolism - Methylorubrum thiocyanatum JCM 10893.
KEGG pathway mthc00750
Class: Metabolism > Metabolism of cofactors and vitamins
